A KEGG organism pathway
Organism: Trichoplusia ni (cabbage looper) (Eukaryotes > Animals > Insects > Lepidoptera)
The steps and any description are KEGG's general ones. This genome's genes are matched to them by orthology.

[Genes]
  Sec61alpha (113502385): protein transport protein Sec61 subunit alpha [K10956]
  113500970: protein transport protein Sec61 subunit beta-like [K09481]
  Sec61beta (113501463): protein transport protein Sec61 subunit beta-like [K09481]
  113506724: protein transport protein Sec61 subunit gamma [K07342]
  113508202: protein transport protein Sec61 subunit gamma [K07342]
  Trp1 (113498541): translocation protein SEC62 [K12275]
  Sec63 (113495460): translocation protein SEC63 homolog [K09540]
  113496782: dolichyl-diphosphooligosaccharide--protein glycosyltransferase subunit 1 [K12666]
  OstDelta (113496346): dolichyl-diphosphooligosaccharide--protein glycosyltransferase subunit 2 [K12667]
  Dad1 (113505277): dolichyl-diphosphooligosaccharide--protein glycosyltransferase subunit DAD1 [K12668]
  Ost48 (113504454): dolichyl-diphosphooligosaccharide--protein glycosyltransferase 48 kDa subunit [K12670]
  113505339: dolichyl-diphosphooligosaccharide--protein glycosyltransferase subunit 4 [K00730]
  Stt3A (113492948): dolichyl-diphosphooligosaccharide--protein glycosyltransferase subunit STT3A [K07151; EC 2.4.99.18]
  113504736: dolichyl-diphosphooligosaccharide--protein glycosyltransferase subunit STT3B-like isoform X1 [K07151; EC 2.4.99.18]
  Stt3B (113504768): dolichyl-diphosphooligosaccharide--protein glycosyltransferase subunit STT3B-like isoform X1 [K07151; EC 2.4.99.18]
  Ostgamma (113506805): tumor suppressor candidate 3 [K19478]
  113501155: oligosaccharyltransferase complex subunit ostc-A [K26501]
  kud (113493416): transmembrane protein 258 [K26502]
  113496615: protein KRTCAP2 homolog [K28202]
  GCS1 (113492303): mannosyl-oligosaccharide glucosidase [K01228; EC 3.2.1.106]
  113504836: ribosome-binding protein 1-like isoform X1 [K14000]
  Grp170 (113495919): hypoxia up-regulated protein 1-like [K09486]
  113508064: hypoxia up-regulated protein 1 [K09486]
  Hsc70-3 (113494618): endoplasmic reticulum chaperone BiP [K09490; EC 5.6.1.10]
  shv (113493285): dnaJ homolog shv [K09517]
  113508788: uncharacterized protein F54F2.9 [K09521]

[Compounds on the reference map, across all species]
Calcium cation; (Glc)3 (GlcNAc)2 (Man)9 (Asn)1; (Glc)1 (GlcNAc)2 (Man)9 (Asn)1; (GlcNAc)2 (Man)9 (Asn)1; (GlcNAc)2 (Man)5 (Asn)1; (GlcNAc)2 (Man)8 (Asn)1

This pathway is Protein processing in endoplasmic reticulum - Trichoplusia ni (cabbage looper).
KEGG pathway tnl04141
Class: Genetic Information Processing > Folding, sorting and degradation

The endoplasmic reticulum (ER) is a subcellular organelle where proteins are folded with the help of lumenal chaperones. Newly synthesized peptides enter the ER via the sec61 pore and are glycosylated. Correctly folded proteins are packaged into transport vesicles that shuttle them to the Golgi complex. Misfolded proteins are retained within the ER lumen in complex with molecular chaperones. Proteins that are terminally misfolded bind to BiP and are directed toward degradation through the proteasome in a process called ER-associated degradation (ERAD). Accumulation of misfolded proteins in the ER causes ER stress and activates a signaling pathway called the unfolded protein response (UPR). In certain severe situations, however, the protective mechanisms activated by the UPR are not sufficient to restore normal ER function and cells die by apoptosis.

[Related pathways]
  N-Glycan biosynthesis; Proteasome; Protein export
